# Fructose and mannose metabolism - Oceanobacillus jeddahense
KEGG pathway ojd00051
Organism: Oceanobacillus jeddahense (Prokaryotes > Bacteria > Bacilli > Oceanobacillus)
Genes are placed on KEGG's reference pathway by orthology. The organism may not use every step.
Only part of this genome's gene assignments is listed here.
Class: Metabolism > Carbohydrate metabolism

Reactions
* D-Fructose 6-phosphate <=> D-Mannose 6-phosphate. D-Mannose 6-phosphate <=> D-Fructose 6-phosphate (R00772, EC 5.3.1.8). Catalysed by mannose-6-phosphate isomerase: manA (NP439_21025).
* D-Fructose => D-Fructose 6-phosphate. ATP + D-Fructose <=> ADP + D-Fructose 6-phosphate (R00760, EC 2.7.1.4). Catalysed by fructokinase: NP439_22775.
* D-Fructose 6-phosphate => D-Fructose 1,6-bisphosphate. ATP + D-Fructose 6-phosphate <=> ADP + D-Fructose 1,6-bisphosphate (R00756, EC 2.7.1.11). Catalysed by 6-phosphofructokinase 1: pfkA (NP439_16905).
* D-Fructose 1,6-bisphosphate => D-Fructose 6-phosphate. D-Fructose 1,6-bisphosphate + H2O <=> D-Fructose 6-phosphate + Orthophosphate (R00762, EC 3.1.3.11). Catalysed by fructose-1,6-bisphosphatase II: glpX (NP439_00685); fructose-1,6-bisphosphatase III: NP439_03750.
* D-Fructose 1,6-bisphosphate <=> D-Glyceraldehyde 3-phosphate. D-Fructose 1,6-bisphosphate <=> Glycerone phosphate + D-Glyceraldehyde 3-phosphate (R01068, EC 4.1.2.13). Catalysed by fructose-bisphosphate aldolase, class I: NP439_22860; fructose-bisphosphate aldolase, class II: NP439_03860, fba (NP439_21800).
* D-Glyceraldehyde 3-phosphate <=> Glycerone phosphate (R01015, EC 5.3.1.1). Catalysed by triosephosphate isomerase (TIM): tpiA (NP439_01350), tpiA (NP439_18720).
* D-Fructose 1-phosphate <=> Glycerone phosphate + D-Glyceraldehyde (R02568, EC 4.1.2.13). Catalysed by fructose-bisphosphate aldolase, class I: NP439_22860; fructose-bisphosphate aldolase, class II: NP439_03860, fba.
* D-Fructose 1-phosphate => D-Fructose 1,6-bisphosphate. ATP + D-Fructose 1-phosphate <=> ADP + D-Fructose 1,6-bisphosphate (R13203, EC 2.7.1.56). Catalysed by 1-phosphofructokinase: pfkB (NP439_08460).
* D-Fructose => D-Fructose 1-phosphate. Protein N(pi)-phospho-L-histidine + D-Fructose <=> Protein histidine + D-Fructose 1-phosphate (R03232, EC 2.7.1.202). Catalysed by fructose PTS system EIIBC or EIIC component: NP439_08455, NP439_20120.
* D-Mannose => D-Mannose 6-phosphate. Protein N(pi)-phospho-L-histidine + D-Mannose <=> Protein histidine + D-Mannose 6-phosphate (R02630, EC 2.7.1.191). Catalysed by mannose PTS system EIIC component: NP439_21040.
* Fructan => D-Fructose. Fructan(n+1) + H2O <=> D-Fructose + Fructan(n) (R00879, EC 3.2.1.80). Catalysed by fructan beta-fructosidase: NP439_22770.
* L-Rhamnonate => 2-Dehydro-3-deoxy-L-rhamnonate. L-Rhamnonate <=> 2-Dehydro-3-deoxy-L-rhamnonate + H2O (R03774, EC 4.2.1.90). Catalysed by L-rhamnonate dehydratase: rhmD (NP439_07815).
* D-Sorbitol <=> D-Fructose. D-Sorbitol + NAD+ <=> D-Fructose + NADH + H+ (R00875, EC 1.1.1.14). Catalysed by L-iditol 2-dehydrogenase: NP439_18495, NP439_23045, NP439_23050.
* D-Sorbitol => Sorbitol 6-phosphate. Protein N(pi)-phospho-L-histidine + D-Sorbitol <=> Protein histidine + Sorbitol 6-phosphate (R05820, EC 2.7.1.198). Catalysed by glucitol/sorbitol PTS system EIIA component: NP439_23140; glucitol/sorbitol PTS system EIIB component: NP439_10545, NP439_17135, NP439_23145; glucitol/sorbitol PTS system EIIC component: NP439_10540, NP439_17140, NP439_23150.
* Sorbitol 6-phosphate <=> D-Fructose 6-phosphate. Sorbitol 6-phosphate + NAD+ <=> D-Fructose 6-phosphate + NADH + H+ (R07133, EC 1.1.1.140). Catalysed by sorbitol-6-phosphate 2-dehydrogenase: NP439_23170, NP439_23735, NP439_24020.
* L-Fuculose 1-phosphate => (S)-Lactaldehyde + Glycerone phosphate. L-Fuculose 1-phosphate <=> Glycerone phosphate + (S)-Lactaldehyde (R02262, EC 4.1.2.17). Catalysed by L-fuculose-phosphate aldolase: NP439_00950, NP439_02765, NP439_23750.
* D-Allose 6-phosphate <=> D-Allulose 6-phosphate (R09030, EC 5.3.1.6). Catalysed by ribose 5-phosphate isomerase B: rpiB (NP439_01360).
* L-Sorbose => Sorbose 1-phosphate. Protein N(pi)-phospho-L-histidine + L-Sorbose <=> Protein histidine + Sorbose 1-phosphate (R04076, EC 2.7.1.206). Catalysed by sorbose PTS system EIIB component: NP439_24010; sorbose PTS system EIIC component: NP439_24005; sorbose PTS system EIID component: NP439_24000.
* D-Mannitol 1-phosphate <=> D-Fructose 6-phosphate. D-Mannitol 1-phosphate + NAD+ <=> D-Fructose 6-phosphate + NADH + H+ (R00758, EC 1.1.1.17). Catalysed by mannitol-1-phosphate 5-dehydrogenase: NP439_19455.
* Mannitol => D-Mannitol 1-phosphate. Protein N(pi)-phospho-L-histidine + Mannitol <=> Protein histidine + D-Mannitol 1-phosphate (R02704, EC 2.7.1.197). Catalysed by mannitol PTS system EIIA component: NP439_17675, NP439_19460, NP439_20330, NP439_23725; mannitol PTS system EIICBA or EIICB component: NP439_17680, NP439_19470, NP439_20335, NP439_23705, NP439_23730.
